Organism: Capsella grandiflora
Source: PlantRegMap
Method: promoter motif matches that lie in conserved elements or pass the FunTFBS conservation filter

Targets with a functional binding site (FunTFBS) (9):
Cagra.0690s0028, Cagra.0812s0030, Cagra.13359s0003, Cagra.1619s0007, Cagra.1671s0224, Cagra.1850s0013, Cagra.2204s0001, Cagra.4395s0189, Cagra.7865s0004

Targets with a motif in a conserved element (102):
Cagra.1671s0255 Cagra.0578s0067 Cagra.0567s0023 Cagra.1013s0012 Cagra.0434s0052 Cagra.13726s0004 Cagra.0567s0020 Cagra.0202s0015 Cagra.0666s0042 Cagra.10399s0005 Cagra.11546s0011 Cagra.1310s0008 Cagra.3166s0069 Cagra.1225s0026 Cagra.5647s0052 Cagra.1670s0009 Cagra.0342s0014 Cagra.1220s0001 Cagra.1671s0240 Cagra.3166s0032 Cagra.2356s0004 Cagra.6652s0003 Cagra.0316s0008 Cagra.1085s0068 Cagra.0434s0053
Cagra.2776s0020 Cagra.10221s0010 Cagra.1742s0023 Cagra.2662s0005 Cagra.4395s0105 Cagra.1952s0032 Cagra.0664s0065 Cagra.1062s0023 Cagra.3373s0050 Cagra.5650s0016 Cagra.1013s0042 Cagra.3807s0017 Cagra.1504s0006 Cagra.1194s0069 Cagra.3802s0005 Cagra.0712s0025 Cagra.3467s0040 Cagra.0888s0022 Cagra.1671s0279 Cagra.5118s0043 Cagra.4006s0006 Cagra.1120s0002 Cagra.1670s0028 Cagra.0596s0060 Cagra.1671s0098
Cagra.5323s0012 Cagra.1822s0004 Cagra.4003s0045 Cagra.0764s0003 Cagra.0596s0013 Cagra.1629s0040 Cagra.1961s0031 Cagra.5058s0001 Cagra.0691s0006 Cagra.0086s0062 Cagra.0342s0025 Cagra.6197s0010 Cagra.1398s0011 Cagra.0352s0032 Cagra.1508s0160 Cagra.1508s0136 Cagra.0069s0003 Cagra.0202s0039 Cagra.0003s0031 Cagra.1194s0010 Cagra.0706s0009 Cagra.0605s0024 Cagra.2097s0021 Cagra.3696s0009 Cagra.2104s0033
Cagra.16219s0001 Cagra.1317s0016 Cagra.1629s0051 Cagra.1262s0020 Cagra.1372s0015 Cagra.2098s0079 Cagra.3346s0024 Cagra.1681s0042 Cagra.1695s0021 Cagra.0050s0007 Cagra.5414s0012 Cagra.2175s0010 Cagra.5414s0037 Cagra.1670s0027 Cagra.0391s0004 Cagra.4622s0005 Cagra.1390s0029 Cagra.3346s0003 Cagra.1036s0044 Cagra.1433s0005 Cagra.3166s0031 Cagra.1111s0010 Cagra.0567s0017 Cagra.14503s0004 Cagra.1995s0014
Cagra.5996s0003 Cagra.8111s0004

Regulon: Cagra.3534s0002 targets
